# Exopolysaccharide biosynthesis - Gardnerella vaginalis HMP9231
KEGG pathway gvh00543
Organism: Gardnerella vaginalis HMP9231 (Prokaryotes > Bacteria > Actinomycetota > Gardnerella)
The steps and any description are KEGG's general ones. This genome's genes are matched to them by orthology.
Class: Metabolism > Glycan biosynthesis and metabolism

[Genes]
- HMPREF9231_0627: glycosyltransferase, group 4 family [K02851; EC 2.7.8.33, 2.7.8.35]
- HMPREF9231_0552: putative serine O-acetyltransferase [K00640; EC 2.3.1.30]
